Organism: Homo sapiens

Predicted complexes listed under this subunit:
1. KRIT1, ITGB1BP1, CCM2, [this subunit] [hu.MAP2]
2. PODXL, CHRNE, FCN2, NATD1, [this subunit] [hu.MAP3]
3. KRIT1, ITGB1BP1, SLC34A2, CCM2, [this subunit] [hu.MAP2]

Subunit: HEG1